L-proline biosynthesis in Cytobacillus oceanisediminis

Class: Amino-acid biosynthesis. Proteins placed by automatic annotation (unreviewed entries).

Sub-pathway: L-glutamate 5-semialdehyde from L-glutamate
Step 1 of 2: glutamate 5-kinase (EC 2.7.2.11). Genes: proB (IQ19_05575, A0A562J3S9), proB (IQ19_00129, A0A562K636)
  L-glutamate + ATP = L-glutamyl 5-phosphate + ADP [RHEA:14877]
Step 2 of 2: glutamate-5-semialdehyde dehydrogenase (EC 1.2.1.41). Genes: proA (IQ19_05574, A0A562J3H7), proA (IQ19_00128, A0A562K608)
  L-glutamate 5-semialdehyde + phosphate + NADP(+) = L-glutamyl 5-phosphate + NADPH + H(+) [RHEA:19541]

Sub-pathway: L-glutamate 5-semialdehyde from L-ornithine
Step 1 of 1: ornithine aminotransferase (EC 2.6.1.13). Genes: rocD (IQ19_05510, A0A562J3Y3)
  a 2-oxocarboxylate + L-ornithine = L-glutamate 5-semialdehyde + an L-alpha-amino acid [RHEA:13877]

Sub-pathway: L-proline from L-glutamate 5-semialdehyde
Step 1 of 1: pyrroline-5-carboxylate reductase (EC 1.5.1.2). Genes: proC (IQ19_05576, A0A562J3Y2), proC (IQ19_05379, A0A562J4X6), proC (IQ19_01417, A0A562K171)
  L-proline + NAD(+) = (S)-1-pyrroline-5-carboxylate + NADH + 2 H(+) [RHEA:14105]
  L-proline + NADP(+) = (S)-1-pyrroline-5-carboxylate + NADPH + 2 H(+) [RHEA:14109]

Not placed at a step:
Other members. Genes: IQ19_05117 (A0A562J6W8)
